Organism: Aegilops tauschii
Source: MapMan bin assignment (PLAZA 5.0)

Genes assigned to this bin (15):
AET4Gv20752400, AET4Gv20752800, AET4Gv20752300, AET7Gv20166700, AET4Gv20018900, AET7Gv20167800, AET2Gv20076600, AET4Gv20783400, AET4Gv20752600, AET5Gv21143500, AET5Gv21066900, AET5Gv21143700, AET6Gv20603200, AET2Gv20076700, AET7Gv20564300

MapMan bin: Solute transport > carrier-mediated transport > MFS superfamily > phosphate transporter (PHT1)
Identifier: 24.2.2.6
Parent bin: Solute transport > carrier-mediated transport > MFS superfamily
